lactose and galactose degradation I

Organism: Streptococcus pneumoniae D39
Source: SPNE373153Cyc 17.0 (computationally predicted pathway/genome database)

Identifier: LACTOSECAT-PWY
Synonyms: lactose degradation 1; lactose 6-P degradation I; lactose 6-phosphate degradation; lactose 6'-phosphate degradation
Pathway class: Lactose Degradation; Galactose Degradation
Evidence: computational

Reactions in order:
1. lactose 6-phosphate + H2O => D-galactose 6-phosphate + β-D-glucose (EC 3.2.1.85; LACTOSE6P-HYDROXY-RXN)
   enzyme: 6-phospho-beta-galactosidase, encoded by lacG-1 (SPD_0427), lacG-2 (SPD_1046); located in cytoplasm
2. D-galactose 6-phosphate => tagatose-6-phosphate (EC 5.3.1.26; LACTOSE-6-PHOSPHATE-ISOMERASE-RXN)
   enzyme: galactose-6-phosphate isomerase subunit LacA, encoded by lacA (SPD_1053); located in cytoplasm
   enzyme: galactose-6-phosphate isomerase subunit LacB, encoded by lacB (SPD_1052); located in cytoplasm
3. tagatose-6-phosphate + ATP => H+ + tagatose-1,6-bisphosphate + ADP (EC 2.7.1.144; TAGAKIN-RXN)
   enzyme: tagatose-6-phosphate kinase, encoded by lacC (SPD_1051); located in cytoplasm
4. tagatose-1,6-bisphosphate => dihydroxyacetone phosphate + D-glyceraldehyde 3-phosphate (EC 4.1.2.40; TAGAALDOL-RXN)
   enzyme: tagatose 1,6-diphosphate aldolase, encoded by lacD (SPD_1050); located in cytoplasm

Genes (6): lacG-1, lacG-2, lacA, lacB, lacC, lacD
